Multi-process regulation > Rop-GTPase regulatory system > RopGEF guanine nucleotide exchange factor activities > exchange factor (SWAP70)
Helianthus annuus, MapMan bin assignment (PLAZA 5.0)

Identifier: 27.4.3.3
Parent bin: Multi-process regulation > Rop-GTPase regulatory system > RopGEF guanine nucleotide exchange factor activities

Genes assigned to this bin (2):
- HanXRQChr06g0171641
- HanXRQChr17g0541191
